Carbon fixation pathways in prokaryotes - Candidatus Nanohalobium constans
KEGG pathway ncon00720
Organism: Candidatus Nanohalobium constans (Prokaryotes > Archaea > Nanohalarchaeota > Nanohalobium)
Genes are placed on KEGG's reference pathway by orthology. The organism may not use every step.
Class: Metabolism > Energy metabolism

[Reactions]
Pyruvate => Phosphoenolpyruvate. ATP + Pyruvate + H2O <=> AMP + Phosphoenolpyruvate + Orthophosphate (R00199, EC 2.7.9.2). Catalysed by pyruvate, water dikinase: ppsA (LC1Nh_0232).
Succinate => Succinyl-CoA. ATP + Succinate + CoA <=> ADP + Orthophosphate + Succinyl-CoA (R00405, EC 6.2.1.5). Catalysed by succinyl-CoA synthetase alpha subunit: sucD (LC1Nh_1034).
Citrate => (3S)-Citryl-CoA. ATP + Citrate + CoA <=> ADP + Orthophosphate + (3S)-Citryl-CoA (R01322, EC 6.2.1.18). Catalysed by citryl-CoA synthetase large subunit: sucC (LC1Nh_1032).
(3S)-Citryl-CoA => Oxaloacetate + Acetyl-CoA. (3S)-Citryl-CoA <=> Acetyl-CoA + Oxaloacetate (R00354, EC 4.1.3.34). Catalysed by citryl-CoA lyase: ccl (LC1Nh_1036).
